S-adenosylmethioninamine biosynthesis in Cinara cedri

Class: Amine and polyamine biosynthesis. Proteins placed by automatic annotation (unreviewed entries).

Sub-pathway: S-adenosylmethioninamine from S-adenosyl-L-methionine
Step 1 of 1: adenosylmethionine decarboxylase (EC 4.1.1.50). Genes: CINCED_3A017977 (A0A5E4MHQ3)
  S-adenosyl-L-methionine + H(+) = S-adenosyl 3-(methylsulfanyl)propylamine + CO2 [RHEA:15981]
